MapMan bin: External stimuli response > temperature > cold response > cold-responsive protein kinase (CRPK)
Species: Triticum aestivum
Database: MapMan bin assignment (PLAZA 5.0)
Identifier: 26.4.3.3
Parent bin: External stimuli response > temperature > cold response

Genes assigned to this bin (16):
- LOC123046737 (cold-responsive protein kinase 1)
- LOC123054589 (cold-responsive protein kinase 1)
- LOC123102227 (cold-responsive protein kinase 1)
- LOC123102326 (cold-responsive protein kinase 1)
- LOC123110406 (cold-responsive protein kinase 1)
- LOC123110507 (cold-responsive protein kinase 1)
- LOC123119415 (cold-responsive protein kinase 1)
- LOC123119516 (cold-responsive protein kinase 1)
- LOC123132406 (cold-responsive protein kinase 1)
- LOC123136479 (cold-responsive protein kinase 1)
- LOC123143984 (cold-responsive protein kinase 1)
- LOC123149083 (cold-responsive protein kinase 1)
- LOC123161184 (cold-responsive protein kinase 1)
- LOC123168177 (cold-responsive protein kinase 1)
- LOC123190453 (cold-responsive protein kinase 1)
- TraesCS6B03G1206900
